Organism: Sorghum bicolor
Source: MapMan bin assignment (PLAZA 5.0)

Component EAF7 (1):
LOC8067500

Methylation reader component MRG (1):
- LOC110434696 (protein MRG1)

MapMan bin: Chromatin organisation > post-translational histone modification > histone acetylation > NuA4 histone acetyltransferase complex > TINTIN module
Identifier: 12.3.1.1.3
Parent bin: Chromatin organisation > post-translational histone modification > histone acetylation > NuA4 histone acetyltransferase complex
Child terms with annotated genes: Chromatin organisation > post-translational histone modification > histone acetylation > NuA4 histone acetyltransferase complex > TINTIN module > component EAF7 (1); Chromatin organisation > post-translational histone modification > histone acetylation > NuA4 histone acetyltransferase complex > TINTIN module > methylation reader component MRG (1)
